L-lysine biosynthesis via DAP pathway in Sphingobacterium paucimobilis HER1398

Class: Amino-acid biosynthesis. Proteins placed by automatic annotation (unreviewed entries).

Sub-pathway: (S)-tetrahydrodipicolinate from L-aspartate
Step 1 of 4: aspartate kinase (EC 2.7.2.4). Genes: M472_00550 (U2HPN0), M472_10535 (U2J2M5)
  L-aspartate + ATP = 4-phospho-L-aspartate + ADP [RHEA:23776]
Step 1 of 4: aspartate kinase (EC 2.7.2.4); homoserine dehydrogenase (EC 1.1.1.3). Genes: M472_18865 (U2J7B6)
  L-aspartate + ATP = 4-phospho-L-aspartate + ADP [RHEA:23776]
  L-homoserine + NAD(+) = L-aspartate 4-semialdehyde + NADH + H(+) [RHEA:15757]
  L-homoserine + NADP(+) = L-aspartate 4-semialdehyde + NADPH + H(+) [RHEA:15761]
Step 2 of 4: aspartate-semialdehyde dehydrogenase (EC 1.2.1.11). Genes: asd (M472_03390, U2HQP2)
  L-aspartate 4-semialdehyde + phosphate + NADP(+) = 4-phospho-L-aspartate + NADPH + H(+) [RHEA:24284]
Step 3 of 4: 4-hydroxy-tetrahydrodipicolinate synthase (EC 4.3.3.7). Genes: dapA (M472_04785, U2HS43)
  L-aspartate 4-semialdehyde + pyruvate = (2S,4S)-4-hydroxy-2,3,4,5-tetrahydrodipicolinate + H2O + H(+) [RHEA:34171]
Step 4 of 4: 4-hydroxy-tetrahydrodipicolinate reductase (EC 1.17.1.8). Genes: dapB (M472_20820, U2J8E7)
  (S)-2,3,4,5-tetrahydrodipicolinate + NADP(+) + H2O = (2S,4S)-4-hydroxy-2,3,4,5-tetrahydrodipicolinate + NADPH + H(+) [RHEA:35331]
  (S)-2,3,4,5-tetrahydrodipicolinate + NAD(+) + H2O = (2S,4S)-4-hydroxy-2,3,4,5-tetrahydrodipicolinate + NADH + H(+) [RHEA:35323]

Sub-pathway: DL-2,6-diaminopimelate from (S)-tetrahydrodipicolinate
Step 1 of 1: diaminopimelate dehydrogenase (EC 1.4.1.16). Genes: M472_01760 (U2J4A8)
  meso-2,6-diaminopimelate + NADP(+) + H2O = (S)-2-amino-6-oxoheptanedioate + NH4(+) + NADPH + H(+) [RHEA:13561]

Sub-pathway: DL-2,6-diaminopimelate from LL-2,6-diaminopimelate
Step 1 of 1: diaminopimelate epimerase (EC 5.1.1.7). Genes: dapF (M472_06895, U2HT84)
  (2S,6S)-2,6-diaminopimelate = meso-2,6-diaminopimelate [RHEA:15393]

Sub-pathway: L-lysine from DL-2,6-diaminopimelate
Step 1 of 1: diaminopimelate decarboxylase (EC 4.1.1.20). Genes: M472_10530 (U2J969)
  meso-2,6-diaminopimelate + H(+) = L-lysine + CO2 [RHEA:15101]
